# Ribosome biogenesis in eukaryotes - Oryza sativa japonica (Japanese rice)
KEGG pathway osa03008
Organism: Oryza sativa japonica (Japanese rice) (Eukaryotes > Plants > Monocots > Grass family)
Projected from a reference pathway through KEGG orthologs, so not all of it need apply to this organism.
Class: Genetic Information Processing > Translation

Ribosomes are the cellular factories responsible for making proteins. In eukaryotes, ribosome biogenesis involves the production and correct assembly of four rRNAs and about 80 ribosomal proteins. It requires hundreds of factors not present in the mature particle. In the absence of these proteins, ribosome biogenesis is stalled and cell growth is terminated even under optimal growth conditions. The primary pre-rRNA transcript is assembled into the 90S pre-ribosome, which contains both 40S and 60S assembly factors. Within this complex, the pre-rRNA is cleaved. pre-60S ribosomes are subjected to several sequential processing steps in the nucleoplasm involving numerous assembly intermediates before it is exported to the cytoplasm and matured into the 60S ribosomal subunit. The pre-40S ribosome is matured to the small ribosomal subunit in the cytoplasm by cleavage.

## Genes
4343287: putative casein kinase II subunit beta-4 isoform X1 [K03115]
4349414: putative casein kinase II subunit beta-4 isoform 1 [K03115]
4332003: casein kinase II subunit alpha-2-like [K03097; EC 2.7.11.1]
4334206: casein kinase II subunit alpha-2-like [K03097; EC 2.7.11.1]
4342248: casein kinase II subunit alpha-2-like [K03097; EC 2.7.11.1]
4351600: uncharacterized protein [K14544]
4330604: uncharacterized protein [K14545]
4326248: uncharacterized protein isoform X1 [K14546]
4332567: uncharacterized protein [K14546]
4352882: U3 small nucleolar RNA-associated protein 5 [K14546]
4334021: WD repeat-containing protein PCN [K14548]
4342750: protein SLOW WALKER 1 [K14549]
4336577: uncharacterized protein At3g06530 isoform X1 [K14550]
4352760: uncharacterized protein [K14552]
4343836: U3 small nucleolar RNA-associated protein 18 homolog [K14553]
9270402: U3 small nucleolar RNA-associated protein 21 homolog [K14554]
4336833: protein TORMOZ EMBRYO DEFECTIVE isoform X1 [K14555]
4331644: uncharacterized protein [K14556]
4328001: uncharacterized protein [K14557]
4339341: periodic tryptophan protein 2 [K14558]
4349717: U3 small nucleolar ribonucleoprotein protein MPP10 [K14559]
4351433: M phase phosphoprotein 10 isoform X2 [K14559]
4337293: uncharacterized protein [K14560]
4344688: uncharacterized protein [K14561]
4331181: rRNA 2'-O-methyltransferase fibrillarin 2 [K14563; EC 2.1.1.-]
9266224: rRNA 2'-O-methyltransferase fibrillarin 1 isoform X1 [K14563; EC 2.1.1.-]
4332851: nucleolar protein 56 [K14564]
4329457: uncharacterized protein isoform X1 [K14565]
4332840: probable nucleolar protein 5-2 [K14565]
4332841: probable nucleolar protein 5-2 [K14565]
4350687: uncharacterized protein [K14565]
4352036: nucleolar protein 58 [K14565]
4332209: uncharacterized protein [K12845]
4348007: uncharacterized protein [K12845]
4332935: H/ACA ribonucleoprotein complex subunit 4 [K11131; EC 5.4.99.-]
4336736: H/ACA ribonucleoprotein complex subunit 4 [K11131; EC 5.4.99.-]
4344029: H/ACA ribonucleoprotein complex subunit 4 [K11131; EC 5.4.99.-]
4330603: H/ACA ribonucleoprotein complex subunit 2-like protein [K11129]
4340741: H/ACA ribonucleoprotein complex subunit 2-like protein [K11129]
4350782: putative H/ACA ribonucleoprotein complex subunit 1-like protein 1 [K11128]
9269830: H/ACA ribonucleoprotein complex subunit 3-like protein [K11130]
4340192: uncharacterized protein [K14566]
4332800: U3 small nucleolar RNA-associated protein 14 [K14567]
4329057: uncharacterized protein [K14568; EC 2.1.1.260]
4332742: uncharacterized protein [K14569]
4351627: RNA cytidine acetyltransferase 1 [K14521; EC 2.3.1.-]
4334688: probable RNA 3'-terminal phosphate cyclase-like protein [K11108]
4351115: ribonucleases P/MRP protein subunit POP1 isoform X1 [K01164; EC 3.1.26.5]
4339079: ribonuclease MRP protein subunit POP4 [K03538; EC 3.1.26.5]
4335406: probable ribonuclease P/MRP protein subunit POP5 [K03537; EC 3.1.26.5]
4338260: probable ribonuclease P/MRP protein subunit POP5 [K03537; EC 3.1.26.5]
9269193: uncharacterized protein [K14525; EC 3.1.26.5]
4349529: uncharacterized protein isoform X1 [K03539; EC 3.1.26.5]
4351650: protein GAMETOPHYTE DEFECTIVE 1 [K03539; EC 3.1.26.5]
9271052: uncharacterized protein isoform X1 [K03539; EC 3.1.26.5]
4337228: small RNA degrading nuclease 1 [K14570; EC 3.1.-.-]
9269093: small RNA degrading nuclease 5 isoform X1 [K14570; EC 3.1.-.-]
4329319: oligoribonuclease [K13288; EC 3.1.-.-]
9270337: oligoribonuclease [K13288; EC 3.1.-.-]
4324952: 5'-3' exoribonuclease 3 isoform X1 [K12619; EC 3.1.13.-]
4329368: 5'-3' exoribonuclease 2 isoform X7 [K12619; EC 3.1.13.-]
4340389: nucleolar GTP-binding protein 1 [K06943]
4342225: nucleolar GTP-binding protein 1 [K06943]
4344710: nucleolar GTP-binding protein 1 [K06943]
NUG2 (4332852): nuclear/nucleolar GTPase 2 [K14537]
4325442: guanine nucleotide-binding protein-like NSN1 [K14538]
4339880: cell division control protein 48 homolog [K14571]
